Organism: Owenweeksia hongkongensis DSM 17368. Proteins placed by automatic annotation (unreviewed entries).

Sub-pathway: CoA from (R)-pantothenate
Step 1 of 5: pantothenate kinase (EC 2.7.1.33). Genes: coaX (Oweho_0080, G8R5V4)
  (R)-pantothenate + ATP = (R)-4'-phosphopantothenate + ADP + H(+) [RHEA:16373]
Step 3 of 5: phosphopantothenoylcysteine decarboxylase (EC 4.1.1.36); phosphopantothenate--cysteine ligase (CTP) (EC 6.3.2.5). Genes: coaBC (Oweho_0613, G8R0G8)
  N-[(R)-4-phosphopantothenoyl]-L-cysteine + H(+) = (R)-4'-phosphopantetheine + CO2 [RHEA:16793]
  (R)-4'-phosphopantothenate + L-cysteine + CTP = N-[(R)-4-phosphopantothenoyl]-L-cysteine + CMP + diphosphate + H(+) [RHEA:19397]
Step 4 of 5: pantetheine-phosphate adenylyltransferase (EC 2.7.7.3). Genes: coaD (Oweho_1560, G8QZC2)
  (R)-4'-phosphopantetheine + ATP + H(+) = 3'-dephospho-CoA + diphosphate [RHEA:19801]
Step 5 of 5: dephospho-CoA kinase (EC 2.7.1.24). Genes: coaE (Oweho_0862, G8R2R8)
  3'-dephospho-CoA + ATP = ADP + CoA + H(+) [RHEA:18245]

Pathway: coenzyme A biosynthesis (cofactor biosynthesis) in Owenweeksia hongkongensis DSM 17368.
